# beta-Alanine metabolism - Methanococcus aeolicus
KEGG pathway mae00410
Organism: Methanococcus aeolicus (Prokaryotes > Archaea > Methanobacteriota > Methanococcus)
Genes are placed on KEGG's reference pathway by orthology. The organism may not use every step.
Only part of this genome's gene assignments is listed here.
Class: Metabolism > Metabolism of other amino acids

Reactions:
- beta-Alanine => D-4'-Phosphopantothenate. ATP + (R)-4-Phosphopantoate + beta-Alanine <=> AMP + Diphosphate + D-4'-Phosphopantothenate (R09379, EC 6.3.2.36). Catalysed by 4-phosphopantoate---beta-alanine ligase: Maeo_0765.
- L-Aspartate => beta-Alanine. L-Aspartate <=> beta-Alanine + CO2 (R00489, EC 4.1.1.11). Catalysed by tyrosine decarboxylase / aspartate 1-decarboxylase: Maeo_1008.
